A KEGG organism pathway
Organism: Bombus impatiens (common eastern bumble bee) (Eukaryotes > Animals > Insects > Hymenoptera)
The steps and any description are KEGG's general ones. This genome's genes are matched to them by orthology.

Reaction sequence 1:
1) L-Methionine => S-Adenosyl-L-methionine. Orthophosphate + Diphosphate + S-Adenosyl-L-methionine <=> ATP + L-Methionine + H2O (R00177, EC 2.5.1.6). Catalysed by S-adenosylmethionine synthetase: Sam-S (100745715).
2) S-Adenosyl-L-methionine => S-Adenosyl-L-homocysteine. S-Adenosyl-L-methionine + DNA cytosine <=> S-Adenosyl-L-homocysteine + 5-Methylcytosine in DNA (R04858, EC 2.1.1.37). Catalysed by DNA (cytosine-5)-methyltransferase 1: 100741065, Dnmt1a (100742803).
3) S-Adenosyl-L-homocysteine => L-Homocysteine. S-Adenosyl-L-homocysteine + H2O <=> Adenosine + L-Homocysteine (R00192, EC 3.13.2.1). Catalysed by adenosylhomocysteinase: 100742528, Ahcy (100747244).
4) L-Serine + L-Homocysteine => L-Cystathionine. L-Serine + L-Homocysteine <=> L-Cystathionine + H2O (R01290, EC 4.2.1.22). Catalysed by cystathionine beta-synthase: Cbs (100741040).

Reaction sequence 2 (genes listed for only part of it):
1) L-Methionine => S-Adenosyl-L-methionine. Reaction R00177 (Sam-S), as in step 1 of reaction sequence 1.
2) S-Adenosyl-L-methionine => S-Adenosylmethioninamine. S-Adenosyl-L-methionine + H+ <=> S-Adenosylmethioninamine + CO2 (R00178, EC 4.1.1.50). Catalysed by S-adenosylmethionine decarboxylase: SamDC (100742284).
3) S-Adenosylmethioninamine => 5'-Methylthioadenosine. S-Adenosylmethioninamine + Putrescine <=> 5'-Methylthioadenosine + Spermidine (R01920, EC 2.5.1.16). Catalysed by spermidine synthase: SpdS (100745633).
4) 5'-Methylthioadenosine => 5-Methylthio-D-ribose. Reaction R01401. No gene is listed for this step.
5) 5-Methylthio-D-ribose => S-Methyl-5-thio-D-ribose 1-phosphate. Reaction R04143. No gene is listed for this step.
- Alternative to steps 4-5: 5'-Methylthioadenosine => S-Methyl-5-thio-D-ribose 1-phosphate. 5'-Methylthioadenosine + Orthophosphate <=> Adenine + S-Methyl-5-thio-D-ribose 1-phosphate (R01402, EC 2.4.2.28). Catalysed by 5'-methylthioadenosine phosphorylase: 100743788.
6) S-Methyl-5-thio-D-ribose 1-phosphate <=> S-Methyl-5-thio-D-ribulose 1-phosphate (R04420, EC 5.3.1.23). Catalysed by methylthioribose-1-phosphate isomerase: 100742087.
7) S-Methyl-5-thio-D-ribulose 1-phosphate => 2,3-Diketo-5-methylthiopentyl-1-phosphate. S-Methyl-5-thio-D-ribulose 1-phosphate <=> 2,3-Diketo-5-methylthiopentyl-1-phosphate + H2O (R07392, EC 4.2.1.109). Catalysed by methylthioribulose-1-phosphate dehydratase: 100743691.
8) 2,3-Diketo-5-methylthiopentyl-1-phosphate => 2-Hydroxy-3-keto-5-methylthiopentenyl-1-phosphate. Reaction R07393. No gene is listed for this step.
9) 2-Hydroxy-3-keto-5-methylthiopentenyl-1-phosphate => 1,2-Dihydroxy-5-(methylthio)pent-1-en-3-one. Reaction R07394. No gene is listed for this step.
- Alternative to steps 8-9: 2,3-Diketo-5-methylthiopentyl-1-phosphate => 1,2-Dihydroxy-5-(methylthio)pent-1-en-3-one. 2,3-Diketo-5-methylthiopentyl-1-phosphate + H2O <=> 1,2-Dihydroxy-5-(methylthio)pent-1-en-3-one + Orthophosphate (R07395, EC 3.1.3.77). Catalysed by enolase-phosphatase E1: Enoph (100749373).
10) 1,2-Dihydroxy-5-(methylthio)pent-1-en-3-one => 4-Methylthio-2-oxobutanoic acid. 1,2-Dihydroxy-5-(methylthio)pent-1-en-3-one + Oxygen <=> 4-Methylthio-2-oxobutanoic acid + Formate (R07364, EC 1.13.11.54). Catalysed by 1,2-dihydroxy-3-keto-5-methylthiopentene dioxygenase: Adi1 (100742325).
11) 4-Methylthio-2-oxobutanoic acid => L-Methionine. 4-Methylthio-2-oxobutanoic acid + L-Glutamate <=> L-Methionine + 2-Oxoglutarate (R07396, EC 2.6.1.5). Catalysed by tyrosine aminotransferase: Tat (100740664).

Further reactions:
- L-Cystathionine => L-Homocysteine. L-Cystathionine + H2O <=> L-Homocysteine + Ammonia + Pyruvate (R01286, EC 4.4.1.13). Catalysed by kynurenine---oxoglutarate transaminase / cysteine-S-conjugate beta-lyase / glutamine---phenylpyruvate transaminase: Kyat (100744283).
- L-Cystathionine <=> L-Cysteine. L-Cystathionine + H2O <=> L-Cysteine + Ammonia + 2-Oxobutanoate (R01001, EC 4.4.1.1). Catalysed by cystathionine gamma-lyase: Cth (100744078).
- S-Adenosyl-L-methionine => S-Adenosyl-L-homocysteine. S-Adenosyl-L-methionine + Glycine <=> S-Adenosyl-L-homocysteine + Sarcosine (R00367, EC 2.1.1.20). Catalysed by glycine N-methyltransferase: Gnmt (100742588).
- S-Adenosylmethioninamine => 5'-Methylthioadenosine. S-Adenosylmethioninamine + Spermidine <=> 5'-Methylthioadenosine + Spermine (R02869, EC 2.5.1.22). Catalysed by spermine synthase: Sms (100742708).
- 1,2-Dihydroxy-5-(methylthio)pent-1-en-3-one => 3-(Methylthio)propanoate. 1,2-Dihydroxy-5-(methylthio)pent-1-en-3-one + Oxygen <=> 3-(Methylthio)propanoate + Formate + CO (R07363, EC 1.13.11.53). Catalysed by 1,2-dihydroxy-3-keto-5-methylthiopentene dioxygenase: Adi1.
- L-Homocysteine => L-Methionine. S-Methyl-L-methionine + L-Homocysteine <=> 2 L-Methionine (R11063, EC 2.1.1.10). Catalysed by homocysteine S-methyltransferase: 100742108, 100742838.
- 2-Oxobutanoate <=> (S)-2-Aminobutanoate. (S)-2-Aminobutanoate + 2-Oxoglutarate <=> 2-Oxobutanoate + L-Glutamate (R10991, EC 2.6.1.42). Catalysed by branched-chain amino acid aminotransferase: Bcat (100741865).
- (S)-2-Aminobutanoate => gamma-L-Glutamyl-L-2-aminobutyrate. ATP + L-Glutamate + (S)-2-Aminobutanoate <=> ADP + Orthophosphate + gamma-L-Glutamyl-L-2-aminobutyrate (R10993, EC 6.3.2.2). Catalysed by glutamate---cysteine ligase catalytic subunit: Gclc (100744532); glutamate---cysteine ligase regulatory subunit: Gclm (100745524).
- gamma-L-Glutamyl-L-2-aminobutyrate => Ophthalmate. ATP + gamma-L-Glutamyl-L-2-aminobutyrate + Glycine <=> ADP + Orthophosphate + Ophthalmate (R10994, EC 6.3.2.3). Catalysed by glutathione synthase: 100741187, 112214055.
- 2-Oxobutanoate <=> (S)-2-Aminobutanoate. L-Alanine + 2-Oxobutanoate <=> Pyruvate + (S)-2-Aminobutanoate (R10992, EC 2.6.1.44). Catalysed by alanine-glyoxylate transaminase / (R)-3-amino-2-methylpropionate-pyruvate transaminase: 100748967.
- L-Cysteine <=> Pyruvate. L-Cysteine + H2O <=> Hydrogen sulfide + Pyruvate + Ammonia (R00782, EC 4.4.1.1, 4.4.1.13). Catalysed by kynurenine---oxoglutarate transaminase / cysteine-S-conjugate beta-lyase / glutamine---phenylpyruvate transaminase: Kyat; cystathionine gamma-lyase: Cth.
- L-Cysteine => 3-Sulfino-L-alanine. L-Cysteine + Oxygen <=> 3-Sulfino-L-alanine (R00893, EC 1.13.11.20). Catalysed by cysteine dioxygenase: 100743166.
- 3-Sulfino-L-alanine => 3-Sulfinylpyruvate. 3-Sulfino-L-alanine + 2-Oxoglutarate <=> 3-Sulfinylpyruvate + L-Glutamate (R02619, EC 2.6.1.1). Catalysed by aspartate aminotransferase, cytoplasmic: Got1 (100748545); aspartate aminotransferase, mitochondrial: Got2 (100748683).
- Mercaptopyruvate => 3-Mercaptolactate. 3-Mercaptolactate + NAD+ <=> Mercaptopyruvate + NADH + H+ (R03104, EC 1.1.1.27). Catalysed by L-lactate dehydrogenase: 100744286, 100747280, 100747399, 100747594.
- L-Cysteine <=> Mercaptopyruvate. L-Cysteine + 2-Oxoglutarate <=> Mercaptopyruvate + Glutamate (R00896, EC 2.6.1.1). Catalysed by aspartate aminotransferase, cytoplasmic: Got1; aspartate aminotransferase, mitochondrial: Got2.
- L-Cysteate <=> 3-Sulfopyruvate. L-Cysteate + 2-Oxoglutarate <=> 3-Sulfopyruvate + L-Glutamate (R02433, EC 2.6.1.1). Catalysed by aspartate aminotransferase, cytoplasmic: Got1; aspartate aminotransferase, mitochondrial: Got2.
- L-Cystine => Thiocysteine. L-Cystine + H2O <=> Pyruvate + Ammonia + Thiocysteine (R02408, EC 4.4.1.1, 4.4.1.13). Catalysed by kynurenine---oxoglutarate transaminase / cysteine-S-conjugate beta-lyase / glutamine---phenylpyruvate transaminase: Kyat; cystathionine gamma-lyase: Cth.
- O-Phospho-L-serine <=> 3-Phosphonooxypyruvate. O-Phospho-L-serine + 2-Oxoglutarate <=> 3-Phosphonooxypyruvate + L-Glutamate (R04173, EC 2.6.1.52). Catalysed by phosphoserine aminotransferase: 100749420.
- 3-Phosphonooxypyruvate <=> 3-Phospho-D-glycerate. 3-Phospho-D-glycerate + NAD+ <=> 3-Phosphonooxypyruvate + NADH + H+ (R01513, EC 1.1.1.95). Catalysed by D-3-phosphoglycerate dehydrogenase / 2-oxoglutarate reductase: 100744810.
- (2R)-3-Sulfolactate <=> 3-Sulfopyruvate. (2R)-3-Sulfolactate + NAD+ <=> 3-Sulfopyruvate + NADH + H+ (R07136, EC 1.1.1.37). Catalysed by malate dehydrogenase: Mdh1 (100741753), 100742545; malate dehydrogenase: 100743435, 100745762, Mdh2 (100747086).

Compounds on the reference map, across all species:
S-Adenosyl-L-methionine; S-Adenosyl-L-homocysteine; Pyruvate; L-Alanine; L-Aspartate; Glutathione; Sulfate; L-Serine; L-Methionine; Sulfite; L-Cysteine; 2-Oxobutanoate; L-Homocysteine; 5'-Methylthioadenosine; 3-Phospho-D-glycerate; L-Homoserine; Hydrogen sulfide; Methanethiol; L-Aspartate 4-semialdehyde; L-Cystine; L-Cysteate; 3-Sulfino-L-alanine; D-Cysteine; Mercaptopyruvate; O-Acetyl-L-serine; O-Phospho-L-serine; O-Acetyl-L-homoserine; O-Succinyl-L-homoserine; S-Adenosylmethioninamine; 4-Methylthio-2-oxobutanoic acid; 1-Aminocyclopropane-1-carboxylate; L-Homocystine; Thiocysteine; Dehydroalanine; L-Cystathionine; (S)-2-Aminobutanoate; L-Methionine S-oxide; 4-Phospho-L-aspartate; 5-Methylthio-D-ribose; N-Formylmethionine; 3-Phosphonooxypyruvate; S-Inosyl-L-homocysteine; S-Ribosyl-L-homocysteine; S-Methyl-5-thio-D-ribose 1-phosphate; S-Methyl-5-thio-D-ribulose 1-phosphate; Nicotianamine; Aminoacyl-L-methionine; S-Glutathionyl-L-cysteine; 3-Sulfinylpyruvate; 3-Sulfopyruvate; 3-Mercaptolactate; S-Sulfo-L-cysteine; Ethylene; 3-(Methylthio)propanoate; Sulfur dioxide; 1-Deoxy-D-xylulose 5-phosphate; HSO3-; (S)-3-Sulfolactate; (2R)-3-Sulfolactate; 1,2-Dihydroxy-5-(methylthio)pent-1-en-3-one; 2,3-Diketo-5-methylthiopentyl-1-phosphate; 2-Hydroxy-3-keto-5-methylthiopentenyl-1-phosphate; N-Acyl-L-homoserine lactone; 5'-S-Methyl-5'-thioinosine; gamma-L-Glutamyl-L-2-aminobutyrate; Ophthalmate; S-Methyl-1-thio-D-xylulose 5-phosphate

Name of this pathway: Cysteine and methionine metabolism - Bombus impatiens (common eastern bumble bee)
KEGG pathway bim00270
Class: Metabolism > Amino acid metabolism

Cysteine and methionine are sulfur-containing amino acids. Cysteine is synthesized from serine through different pathways in different organism groups. In bacteria and plants, cysteine is converted from serine (via acetylserine) by transfer of hydrogen sulfide. In animals, methionine-derived homocysteine is used as sulfur source and its condensation product with serine (cystathionine) is converted to cysteine. Cysteine is metabolized to pyruvate in multiple routes. Methionine is an essential amino acid, which animals cannot synthesize. In bacteria and plants, methionine is synthesized from aspartate. S-Adenosylmethionine (SAM), synthesized from methionine and ATP, is a methyl group donor in many important transfer reactions including DNA methylation for regulation of gene expression. SAM may also be used to regenerate methionine in the methionine salvage pathway.

Modules complete in this genome:
- Methionine degradation (M00035)
- Cysteine biosynthesis, homocysteine + serine => cysteine (M00338)

Related pathways:
- Glycolysis / Gluconeogenesis; Alanine, aspartate and glutamate metabolism; Glycine, serine and threonine metabolism; Valine, leucine and isoleucine biosynthesis; Taurine and hypotaurine metabolism; Glutathione metabolism; Pyruvate metabolism; Propanoate metabolism; Pantothenate and CoA biosynthesis; Terpenoid backbone biosynthesis; Sulfur metabolism
